One subsystem of EMBL GEMs Bacillus sporothermodurans B4102, a genome-scale metabolic model of Bacillus sporothermodurans B4102: 19 reactions and 23 genes.
The model file names no subsystems; reactions are grouped by the subsystem or pathway that their identifiers have in BiGG, VMH, KEGG or MetaCyc, so a group may be only a fragment of its pathway.

1. Alcohol dehydrogenase (ethanol, NADP), EC 1.1.1.1, 1.1.1.184, 1.1.1.2
   Ethanol + NADP+ <-> Acetaldehyde + H+ + NADPH  (cytosol)
   Genes: WP_066231963.1

2. Enolase, EC 4.2.1.11
   D-Glycerate 2-phosphate <-> H2O + Phosphoenolpyruvate  (cytosol)
   Genes: WP_066230404.1

3. Pyruvate kinase, EC 2.7.1.40
   ADP + H+ + Phosphoenolpyruvate -> ATP + Pyruvate  (cytosol)
   Genes: WP_066226962.1

4. L-lactate dehydrogenase, EC 1.1.1.27
   L-Lactate + NAD+ <-> H+ + NADH + Pyruvate  (cytosol)
   Genes: B5V89_RS14200

5. Pyruvate dehydrogenase, EC 2.3.1.12
   CoA + NAD+ + Pyruvate -> Acetyl-CoA + CO2 + NADH  (cytosol)
   Genes: lpdA and WP_066232162.1 and B5V89_RS16315 and WP_066232168.1

6. Glycine-cleavage complex, EC 1.8.1.4
   NAD+ + Dihydrolipolprotein -> H+ + NADH + Lipoylprotein  (cytosol)

7. Phosphoglycerate mutase, EC 5.4.2.12
   D-Glycerate 2-phosphate <-> 3-Phospho-D-glycerate  (cytosol)
   Genes: B5V89_RS01480 or B5V89_RS15880 or B5V89_RS16665

8. Fructose-bisphosphate aldolase, EC 4.1.2.13
   D-Fructose 1,6-bisphosphate <-> Dihydroxyacetone phosphate + Glyceraldehyde 3-phosphate  (cytosol)
   Genes: WP_066235121.1

9. Triose-phosphate isomerase, EC 5.3.1.1
   Dihydroxyacetone phosphate <-> Glyceraldehyde 3-phosphate  (cytosol)
   Genes: WP_066230398.1

10. Glyceraldehyde-3-phosphate dehydrogenase, EC 1.2.1.59
   Glyceraldehyde 3-phosphate + NAD+ + Phosphate <-> 3-Phospho-D-glyceroyl phosphate + H+ + NADH  (cytosol)
   Genes: gap

11. Glyceraldehyde-3-phosphate dehydrogenase (NAD(P)+) (phosphorylating), EC 1.2.1.59
   3-Phospho-D-glyceroyl phosphate + H+ + NADPH -> Glyceraldehyde 3-phosphate + NADP+ + Phosphate  (cytosol)
   Genes: B5V89_RS02340

12. Fructose-bisphosphatase, EC 3.1.3.11
   D-Fructose 1,6-bisphosphate + H2O -> D-Fructose 6-phosphate + Phosphate  (cytosol)
   Genes: glpX

13. Phosphofructokinase, EC 2.7.1.11
   ATP + D-Fructose 6-phosphate -> ADP + D-Fructose 1,6-bisphosphate + H+  (cytosol)
   Genes: pfkA

14. Glucose-6-phosphate isomerase, EC 5.3.1.9
   D-Glucose 6-phosphate <-> D-Fructose 6-phosphate  (cytosol)
   Genes: WP_066234254.1

15. Glucose-6-phosphate phosphatase, EC 3.1.3.9
   D-Glucose 6-phosphate + H2O -> D-Glucose + Phosphate  (cytosol)
   Genes: WP_066233874.1

16. Hexokinase (D-glucose:ATP), EC 2.7.1.2
   ATP + D-Glucose -> ADP + D-Glucose 6-phosphate + H+  (cytosol)
   Genes: WP_066228231.1 or WP_066234366.1

17. Glycogen phosphorylase
   Glycogen + Phosphate -> D-Glucose 1-phosphate  (cytosol)

18. Glucose-1-phosphate adenylyltransferase, EC 2.7.7.27
   ATP + D-Glucose 1-phosphate + H+ -> ADPglucose + Diphosphate  (cytosol)
   Genes: WP_066235727.1

19. Glycogen synthase (ADPGlc), EC 2.4.1.21
   ADPglucose -> ADP + Glycogen + H+  (cytosol)
   Genes: bshA

Subsystem: Glycolysis / Gluconeogenesis